(R,R)-butane-2,3-diol biosynthesis in Bifidobacterium stellenboschense

Class: Polyol metabolism. Proteins placed by automatic annotation (unreviewed entries).

Sub-pathway: (R,R)-butane-2,3-diol from pyruvate
Step 2 of 3: acetolactate decarboxylase (EC 4.1.1.5). Genes: BSTEL_0798 (A0A087DR88)
  (2S)-2-acetolactate + H(+) = (R)-acetoin + CO2 [RHEA:21580]
